L-methionine biosynthesis via de novo pathway in Algoriphagus sanaruensis

Class: Amino-acid biosynthesis. Proteins placed by automatic annotation (unreviewed entries).

Sub-pathway: L-homocysteine from O-succinyl-L-homoserine
Step 1 of 1. Genes: metZ (AO498_06535, A0A142ELQ9)
  O-succinyl-L-homoserine + hydrogen sulfide = L-homocysteine + succinate [RHEA:27826]

Sub-pathway: L-homoserine from L-aspartate
Step 1 of 3: aspartate kinase (EC 2.7.2.4). Genes: AO498_00910 (A0A142EIH6), AO498_04165 (A0A142EKD2)
  L-aspartate + ATP = 4-phospho-L-aspartate + ADP [RHEA:23776]
Step 1 of 3: aspartate kinase (EC 2.7.2.4); homoserine dehydrogenase (EC 1.1.1.3). Genes: AO498_00960 (A0A142EII6)
  L-aspartate + ATP = 4-phospho-L-aspartate + ADP [RHEA:23776]
  L-homoserine + NAD(+) = L-aspartate 4-semialdehyde + NADH + H(+) [RHEA:15757]
  L-homoserine + NADP(+) = L-aspartate 4-semialdehyde + NADPH + H(+) [RHEA:15761]
Step 2 of 3: aspartate-semialdehyde dehydrogenase (EC 1.2.1.11). Genes: asd (AO498_04430, A0A142EKI6)
  L-aspartate 4-semialdehyde + phosphate + NADP(+) = 4-phospho-L-aspartate + NADPH + H(+) [RHEA:24284]

Sub-pathway: L-methionine from L-homocysteine (MetH route)
Step 1 of 1: methionine synthase (EC 2.1.1.13). Genes: AO498_12180 (A0A142EPZ1)
  (6S)-5-methyl-5,6,7,8-tetrahydrofolate + L-homocysteine = (6S)-5,6,7,8-tetrahydrofolate + L-methionine [RHEA:11172]

Sub-pathway: O-acetyl-L-homoserine from L-homoserine
Step 1 of 1: homoserine O-acetyltransferase (EC 2.3.1.31). Genes: metXA (AO498_11115, A0A142EPC7)
  L-homoserine + acetyl-CoA = O-acetyl-L-homoserine + CoA [RHEA:13701]
